Lipopolysaccharide biosynthesis in Aureliella helgolandensis

Class: Bacterial outer membrane biogenesis. Proteins placed by automatic annotation (unreviewed entries).

Member: 3-deoxy-8-phosphooctulonate synthase (EC 2.5.1.55). Genes: kdsA (Q31a_10760, A0A518G2K3)
  D-arabinose 5-phosphate + phosphoenolpyruvate + H2O = 3-deoxy-alpha-D-manno-2-octulosonate-8-phosphate + phosphate [RHEA:14053]
